AGORA2 Proteus vulgaris FDAARGOS 366: Fatty acid synthesis
Organism: Proteus vulgaris FDAARGOS 366
119 reactions and 11 genes.
Reactions are grouped by the subsystem they have in other AGORA2 strains.

1. enoyl-[acyl-carrier-protein] reductase (NADH) (n-C10:0), EC 1.3.1.9
   H+ + NADH + trans-Dec-2-enoyl-[acyl-carrier protein] → Decanoyl-ACP (n-C10:0ACP) + NAD+  (cytoplasm)
   Genes: Proteus_vulgaris_FDAARGOS_366__.RAST.CDS.2691

2. 3-oxoacyl-[acyl-carrier-protein] synthase (n-C12:0), EC 2.3.1.41
   Decanoyl-ACP (n-C10:0ACP) + H+ + Malonyl-[acyl-carrier protein] → 3-Oxododecanoyl-[acyl-carrier protein] + acyl carrier protein + CO2  (cytoplasm)
   Genes: (Proteus_vulgaris_FDAARGOS_366__.RAST.CDS.2946 and Proteus_vulgaris_FDAARGOS_366__.RAST.CDS.2942) or Proteus_vulgaris_FDAARGOS_366__.RAST.CDS.1956

3. 3-oxoacyl-[acyl-carrier-protein] reductase (n-C12:0), EC 1.1.1.100
   3-Oxododecanoyl-[acyl-carrier protein] + H+ + NADPH ⇌ (R)-3-Hydroxydodecanoyl-[acyl-carrier protein] + NADP+  (cytoplasm)
   Genes: Proteus_vulgaris_FDAARGOS_366__.RAST.CDS.722 or Proteus_vulgaris_FDAARGOS_366__.RAST.CDS.2944

4. Fatty-acyl-ACP synthase (n-C14:0ACP), reversed
   acyl carrier protein + CO2 + H2O + Myristoyl-ACP (n-C14:0ACP) + 2 NADP+ → Dodecanoyl-ACP (n-C12:0ACP) + 3 H+ + Malonyl-[acyl-carrier protein] + 2 NADPH  (cytoplasm)

5. 3-oxoacyl-[acyl-carrier-protein] synthase (n-C14:0), EC 2.3.1.41
   Dodecanoyl-ACP (n-C12:0ACP) + H+ + Malonyl-[acyl-carrier protein] → 3-Oxotetradecanoyl-[acyl-carrier protein] + acyl carrier protein + CO2  (cytoplasm)
   Genes: (Proteus_vulgaris_FDAARGOS_366__.RAST.CDS.2942 and Proteus_vulgaris_FDAARGOS_366__.RAST.CDS.2946) or Proteus_vulgaris_FDAARGOS_366__.RAST.CDS.1956

6. 3-oxoacyl-[acyl-carrier-protein] reductase (n-C14:0), EC 1.1.1.100
   3-Oxotetradecanoyl-[acyl-carrier protein] + H+ + NADPH ⇌ (R)-3-Hydroxytetradecanoyl-[acyl-carrier protein] + NADP+  (cytoplasm)
   Genes: Proteus_vulgaris_FDAARGOS_366__.RAST.CDS.2944 or Proteus_vulgaris_FDAARGOS_366__.RAST.CDS.722

7. 3-oxoacyl-[acyl-carrier-protein] synthase (n-C10:0), EC 2.3.1.41
   H+ + Malonyl-[acyl-carrier protein] + Octanoyl-ACP (n-C8:0ACP) → 3-Oxodecanoyl-[acyl-carrier protein] + acyl carrier protein + CO2  (cytoplasm)
   Genes: (Proteus_vulgaris_FDAARGOS_366__.RAST.CDS.2946 and Proteus_vulgaris_FDAARGOS_366__.RAST.CDS.2942) or Proteus_vulgaris_FDAARGOS_366__.RAST.CDS.1956

8. 3-oxoacyl-[acyl-carrier-protein] reductase (n-C10:0), EC 1.1.1.100
   3-Oxodecanoyl-[acyl-carrier protein] + H+ + NADPH ⇌ (R)-3-Hydroxydecanoyl-[acyl-carrier protein] + NADP+  (cytoplasm)
   Genes: Proteus_vulgaris_FDAARGOS_366__.RAST.CDS.2944 or Proteus_vulgaris_FDAARGOS_366__.RAST.CDS.722

9. 10-methyl-undecanoyl-ACPmalonyl-[acyl-carrier-protein] C-acyltransferase (decarboxylating), EC 2.3.1.41
   10-methyl-undecanoyl-ACP + H+ + Malonyl-[acyl-carrier protein] → 12-methyl-3-oxo-tridecanoyl-ACP + acyl carrier protein + CO2  (cytoplasm)
   Genes: Proteus_vulgaris_FDAARGOS_366__.RAST.CDS.2946 and Proteus_vulgaris_FDAARGOS_366__.RAST.CDS.2942

10. 12-methyl-3-oxo-tridecanoyl-ACPNADP+ oxidoreductase, EC 1.1.1.100
   12-methyl-3-oxo-tridecanoyl-ACP + H+ + NADPH ⇌ 12-methyl-3-hydroxy-tridecanoyl-ACP + NADP+  (cytoplasm)
   Genes: Proteus_vulgaris_FDAARGOS_366__.RAST.CDS.722 or Proteus_vulgaris_FDAARGOS_366__.RAST.CDS.2944

11. 10-methyl-dodecanoyl-ACPmalonyl-[acyl-carrier-protein] C-acyltransferase (decarboxylating), EC 2.3.1.41
   10-methyl-dodecanoyl-ACP + H+ + Malonyl-[acyl-carrier protein] → 12-methyl-3-oxo-tetra-decanoyl-ACP + acyl carrier protein + CO2  (cytoplasm)
   Genes: Proteus_vulgaris_FDAARGOS_366__.RAST.CDS.2942 and Proteus_vulgaris_FDAARGOS_366__.RAST.CDS.2946

12. 12-methyl-3-oxo-tetra-decanoyl-ACPNADP+ oxidoreductase, EC 1.1.1.100
   12-methyl-3-oxo-tetra-decanoyl-ACP + H+ + NADPH ⇌ 12-methyl-3-hydroxy-tetra-decanoyl-ACP + NADP+  (cytoplasm)
   Genes: Proteus_vulgaris_FDAARGOS_366__.RAST.CDS.722 or Proteus_vulgaris_FDAARGOS_366__.RAST.CDS.2944

13. 12-methyl-3-hydroxy-tetra-decanoyl-ACP hydro-lyase, EC 4.2.1.59
   12-methyl-3-hydroxy-tetra-decanoyl-ACP → 12-methyl-trans-tetra-dec-2-enoyl-ACP + H2O  (cytoplasm)

14. 12-methyl-trans-tetra-dec-2-enoyl-ACPNAD+ oxidoreductase (A-specific), EC 1.3.1.9
   12-methyl-trans-tetra-dec-2-enoyl-ACP + H+ + NADH → 12-methyl-tetra-decanoyl-ACP + NAD+  (cytoplasm)
   Genes: Proteus_vulgaris_FDAARGOS_366__.RAST.CDS.2691

15. 12-methyl-tetra-decanoyl-ACPmalonyl-[acyl-carrier-protein] C-acyltransferase (decarboxylating), EC 2.3.1.41
   12-methyl-tetra-decanoyl-ACP + H+ + Malonyl-[acyl-carrier protein] → 14-methyl-3-oxo-hexa-decanoyl-ACP + acyl carrier protein + CO2  (cytoplasm)
   Genes: Proteus_vulgaris_FDAARGOS_366__.RAST.CDS.2946 and Proteus_vulgaris_FDAARGOS_366__.RAST.CDS.2942

16. 14-methyl-3-oxo-hexa-decanoyl-ACPNADP+ oxidoreductase, EC 1.1.1.100
   14-methyl-3-oxo-hexa-decanoyl-ACP + H+ + NADPH ⇌ 14-methyl-3-hydroxy-hexa-decanoyl-ACP + NADP+  (cytoplasm)
   Genes: Proteus_vulgaris_FDAARGOS_366__.RAST.CDS.722 or Proteus_vulgaris_FDAARGOS_366__.RAST.CDS.2944

17. 14-methyl-3-hydroxy-hexa-decanoyl-ACP hydro-lyase, EC 4.2.1.59
   14-methyl-3-hydroxy-hexa-decanoyl-ACP → 14-methyl-trans-hexa-dec-2-enoyl-ACP + H2O  (cytoplasm)

18. 14-methyl-trans-hexa-dec-2-enoyl-ACPNAD+ oxidoreductase (A-specific), EC 1.3.1.9
   14-methyl-trans-hexa-dec-2-enoyl-ACP + H+ + NADH → 14-methyl-hexa-decanoyl-ACP + NAD+  (cytoplasm)
   Genes: Proteus_vulgaris_FDAARGOS_366__.RAST.CDS.2691

19. 11-methyl-dodecanoyl-ACPmalonyl-[acyl-carrier-protein] C-acyltransferase (decarboxylating), EC 2.3.1.41
   11-methyl-dodecanoyl-ACP + H+ + Malonyl-[acyl-carrier protein] → 13-methyl-3-oxo-tetra-decanoyl-ACP + acyl carrier protein + CO2  (cytoplasm)
   Genes: Proteus_vulgaris_FDAARGOS_366__.RAST.CDS.2942 and Proteus_vulgaris_FDAARGOS_366__.RAST.CDS.2946

20. 13-methyl-3-oxo-tetra-decanoyl-ACPNADP+ oxidoreductase, EC 1.1.1.100
   13-methyl-3-oxo-tetra-decanoyl-ACP + H+ + NADPH ⇌ 13-methyl-3-hydroxy-tetra-decanoyl-ACP + NADP+  (cytoplasm)
   Genes: Proteus_vulgaris_FDAARGOS_366__.RAST.CDS.2944 or Proteus_vulgaris_FDAARGOS_366__.RAST.CDS.722

21. 13-methyl-3-hydroxy-tetra-decanoyl-ACP hydro-lyase, EC 4.2.1.59
   13-methyl-3-hydroxy-tetra-decanoyl-ACP → 13-methyl-trans-tetra-dec-2-enoyl-ACP + H2O  (cytoplasm)

22. 13-methyl-trans-tetra-dec-2-enoyl-ACPNAD+ oxidoreductase (A-specific), EC 1.3.1.9
   13-methyl-trans-tetra-dec-2-enoyl-ACP + H+ + NADH → 13-methyl-tetra-decanoyl-ACP + NAD+  (cytoplasm)
   Genes: Proteus_vulgaris_FDAARGOS_366__.RAST.CDS.2691

23. 13-methyl-tetra-decanoyl-ACPmalonyl-[acyl-carrier-protein] C-acyltransferase (decarboxylating), EC 2.3.1.41
   13-methyl-tetra-decanoyl-ACP + H+ + Malonyl-[acyl-carrier protein] → 15-methyl-3-oxo-hexa-decanoyl-ACP + acyl carrier protein + CO2  (cytoplasm)
   Genes: Proteus_vulgaris_FDAARGOS_366__.RAST.CDS.2946 and Proteus_vulgaris_FDAARGOS_366__.RAST.CDS.2942

24. 15-methyl-3-oxo-hexa-decanoyl-ACPNADP+ oxidoreductase, EC 1.1.1.100
   15-methyl-3-oxo-hexa-decanoyl-ACP + H+ + NADPH ⇌ 15-methyl-3-hydroxy-hexa-decanoyl-ACP + NADP+  (cytoplasm)
   Genes: Proteus_vulgaris_FDAARGOS_366__.RAST.CDS.2944 or Proteus_vulgaris_FDAARGOS_366__.RAST.CDS.722

25. 15-methyl-3-hydroxy-hexa-decanoyl-ACP hydro-lyase, EC 4.2.1.59
   15-methyl-3-hydroxy-hexa-decanoyl-ACP → 15-methyl-trans-hexa-dec-2-enoyl-ACP + H2O  (cytoplasm)

26. 15-methyl-trans-hexa-dec-2-enoyl-ACPNAD+ oxidoreductase (A-specific), EC 1.3.1.9
   15-methyl-trans-hexa-dec-2-enoyl-ACP + H+ + NADH → 15-methyl-hexa-decanoyl-ACP + NAD+  (cytoplasm)
   Genes: Proteus_vulgaris_FDAARGOS_366__.RAST.CDS.2691

27. 12-methyl-tridecanoyl-ACPmalonyl-[acyl-carrier-protein] C-acyltransferase (decarboxylating), EC 2.3.1.41
   12-methyl-tridecanoyl-ACP + H+ + Malonyl-[acyl-carrier protein] → 14-methyl-3-oxo-pentadecanoyl-ACP + acyl carrier protein + CO2  (cytoplasm)
   Genes: Proteus_vulgaris_FDAARGOS_366__.RAST.CDS.2942 and Proteus_vulgaris_FDAARGOS_366__.RAST.CDS.2946

28. 14-methyl-3-oxo-pentadecanoyl-ACPNADP+ oxidoreductase, EC 1.1.1.100
   14-methyl-3-oxo-pentadecanoyl-ACP + H+ + NADPH ⇌ 14-methyl-3-hydroxy-pentadecanoyl-ACP + NADP+  (cytoplasm)
   Genes: Proteus_vulgaris_FDAARGOS_366__.RAST.CDS.2944 or Proteus_vulgaris_FDAARGOS_366__.RAST.CDS.722

29. 3-oxoacyl-[acyl-carrier-protein] synthase (n-C16:0), EC 2.3.1.41
   H+ + Malonyl-[acyl-carrier protein] + Myristoyl-ACP (n-C14:0ACP) → 3-Oxohexadecanoyl-[acyl-carrier protein] + acyl carrier protein + CO2  (cytoplasm)
   Genes: (Proteus_vulgaris_FDAARGOS_366__.RAST.CDS.2942 and Proteus_vulgaris_FDAARGOS_366__.RAST.CDS.2946) or Proteus_vulgaris_FDAARGOS_366__.RAST.CDS.1956

30. 3-oxoacyl-[acyl-carrier-protein] reductase (n-C16:0), EC 1.1.1.100
   3-Oxohexadecanoyl-[acyl-carrier protein] + H+ + NADPH ⇌ R-3-hydroxypalmitoyl-[acyl-carrier protein] + NADP+  (cytoplasm)
   Genes: Proteus_vulgaris_FDAARGOS_366__.RAST.CDS.722 or Proteus_vulgaris_FDAARGOS_366__.RAST.CDS.2944

31. 3-oxoacyl-[acyl-carrier-protein] synthase (n-C18:0), EC 2.3.1.41
   H+ + Malonyl-[acyl-carrier protein] + Palmitoyl-ACP (n-C16:0ACP) → 3-Oxooctadecanoyl-[acyl-carrier protein] + acyl carrier protein + CO2  (cytoplasm)
   Genes: Proteus_vulgaris_FDAARGOS_366__.RAST.CDS.2942 and Proteus_vulgaris_FDAARGOS_366__.RAST.CDS.2946

32. 3-oxoacyl-[acyl-carrier-protein] reductase (n-C18:0), EC 1.1.1.100
   3-Oxooctadecanoyl-[acyl-carrier protein] + H+ + NADPH ⇌ (R)-3-Hydroxyoctadecanoyl-[acyl-carrier protein] + NADP+  (cytoplasm)
   Genes: Proteus_vulgaris_FDAARGOS_366__.RAST.CDS.722 or Proteus_vulgaris_FDAARGOS_366__.RAST.CDS.2944

33. 2-methylpropionyl-ACPmalonyl-[acyl-carrier-protein] C-acyltransferase (decarboxylating), EC 2.3.1.41
   2-methylpropionyl-ACP,isobutyryl-ACP + H+ + Malonyl-[acyl-carrier protein] → 4-methyl-3-oxo-pentanoyl-ACP + acyl carrier protein + CO2  (cytoplasm)
   Genes: Proteus_vulgaris_FDAARGOS_366__.RAST.CDS.2946 and Proteus_vulgaris_FDAARGOS_366__.RAST.CDS.2942

34. 4-methyl-3-oxo-pentanoyl-ACPNADP+ oxidoreductase, EC 1.1.1.100
   4-methyl-3-oxo-pentanoyl-ACP + H+ + NADPH ⇌ 4-methyl-3-hydroxy-pentanoyl-ACP + NADP+  (cytoplasm)
   Genes: Proteus_vulgaris_FDAARGOS_366__.RAST.CDS.722 or Proteus_vulgaris_FDAARGOS_366__.RAST.CDS.2944

35. 3-methylbutanoyl-ACPmalonyl-[acyl-carrier-protein] C-acyltransferase (decarboxylating), EC 2.3.1.41
   3-methylbutanoyl-ACP,isovaleryl-ACP + H+ + Malonyl-[acyl-carrier protein] → 5-methyl-3-oxo-hexanoyl-ACP + acyl carrier protein + CO2  (cytoplasm)
   Genes: Proteus_vulgaris_FDAARGOS_366__.RAST.CDS.2946 and Proteus_vulgaris_FDAARGOS_366__.RAST.CDS.2942

36. 5-methyl-3-oxo-hexanoyl-ACPNADP+ oxidoreductase, EC 1.1.1.100
   5-methyl-3-oxo-hexanoyl-ACP + H+ + NADPH ⇌ 5-methyl-3-hydroxy-hexanoyl-ACP + NADP+  (cytoplasm)
   Genes: Proteus_vulgaris_FDAARGOS_366__.RAST.CDS.2944 or Proteus_vulgaris_FDAARGOS_366__.RAST.CDS.722

37. 5-methyl-3-hydroxy-hexanoyl-ACP hydro-lyase, EC 4.2.1.59
   5-methyl-3-hydroxy-hexanoyl-ACP → 5-methyl-trans-hex-2-enoyl-ACP + H2O  (cytoplasm)

38. 5-methyl-trans-hex-2-enoyl-ACPNAD+ oxidoreductase (A-specific), EC 1.3.1.9
   5-methyl-trans-hex-2-enoyl-ACP + H+ + NADH → 5-methyl-hexanoyl-ACP + NAD+  (cytoplasm)
   Genes: Proteus_vulgaris_FDAARGOS_366__.RAST.CDS.2691

39. 5-methyl-hexanoyl-ACPmalonyl-[acyl-carrier-protein] C-acyltransferase (decarboxylating), EC 2.3.1.41
   5-methyl-hexanoyl-ACP + H+ + Malonyl-[acyl-carrier protein] → 7-methyl-3-oxo-octanoyl-ACP + acyl carrier protein + CO2  (cytoplasm)
   Genes: Proteus_vulgaris_FDAARGOS_366__.RAST.CDS.2942 and Proteus_vulgaris_FDAARGOS_366__.RAST.CDS.2946

40. 7-methyl-3-oxo-octanoyl-ACPNADP+ oxidoreductase, EC 1.1.1.100
   7-methyl-3-oxo-octanoyl-ACP + H+ + NADPH ⇌ 7-methyl-3-hydroxy-octanoyl-ACP + NADP+  (cytoplasm)
   Genes: Proteus_vulgaris_FDAARGOS_366__.RAST.CDS.2944 or Proteus_vulgaris_FDAARGOS_366__.RAST.CDS.722

41. 7-methyl-3-hydroxy-octanoyl-ACP hydro-lyase, EC 4.2.1.59
   7-methyl-3-hydroxy-octanoyl-ACP → 7-methyl-trans-oct-2-enoyl-ACP + H2O  (cytoplasm)

42. 7-methyl-trans-oct-2-enoyl-ACPNAD+ oxidoreductase (A-specific), EC 1.3.1.9
   7-methyl-trans-oct-2-enoyl-ACP + H+ + NADH → 7-methyl-octanoyl-ACP + NAD+  (cytoplasm)
   Genes: Proteus_vulgaris_FDAARGOS_366__.RAST.CDS.2691

43. 7-methyl-octanoyl-ACPmalonyl-[acyl-carrier-protein] C-acyltransferase (decarboxylating), EC 2.3.1.41
   7-methyl-octanoyl-ACP + H+ + Malonyl-[acyl-carrier protein] → 9-methyl-3-oxo-decanoyl-ACP + acyl carrier protein + CO2  (cytoplasm)
   Genes: Proteus_vulgaris_FDAARGOS_366__.RAST.CDS.2946 and Proteus_vulgaris_FDAARGOS_366__.RAST.CDS.2942

44. 9-methyl-3-oxo-decanoyl-ACPNADP+ oxidoreductase, EC 1.1.1.100
   9-methyl-3-oxo-decanoyl-ACP + H+ + NADPH ⇌ 9-methyl-3-hydroxy-decanoyl-ACP + NADP+  (cytoplasm)
   Genes: Proteus_vulgaris_FDAARGOS_366__.RAST.CDS.2944 or Proteus_vulgaris_FDAARGOS_366__.RAST.CDS.722

45. 9-methyl-3-hydroxy-decanoyl-ACP hydro-lyase, EC 4.2.1.59
   9-methyl-3-hydroxy-decanoyl-ACP → 9-methyl-trans-dec-2-enoyl-ACP + H2O  (cytoplasm)

46. 9-methyl-trans-dec-2-enoyl-ACPNAD+ oxidoreductase (A-specific), EC 1.3.1.9
   9-methyl-trans-dec-2-enoyl-ACP + H+ + NADH → 9-methyl-decanoyl-ACP + NAD+  (cytoplasm)
   Genes: Proteus_vulgaris_FDAARGOS_366__.RAST.CDS.2691

47. 9-methyl-decanoyl-ACPmalonyl-[acyl-carrier-protein] C-acyltransferase (decarboxylating), EC 2.3.1.41
   9-methyl-decanoyl-ACP + H+ + Malonyl-[acyl-carrier protein] → 11-methyl-3-oxo-dodecanoyl-ACP + acyl carrier protein + CO2  (cytoplasm)
   Genes: Proteus_vulgaris_FDAARGOS_366__.RAST.CDS.2946 and Proteus_vulgaris_FDAARGOS_366__.RAST.CDS.2942

48. 11-methyl-3-oxo-dodecanoyl-ACPNADP+ oxidoreductase, EC 1.1.1.100
   11-methyl-3-oxo-dodecanoyl-ACP + H+ + NADPH ⇌ 11-methyl-3-hydroxy-dodecanoyl-ACP + NADP+  (cytoplasm)
   Genes: Proteus_vulgaris_FDAARGOS_366__.RAST.CDS.2944 or Proteus_vulgaris_FDAARGOS_366__.RAST.CDS.722

49. 11-methyl-3-hydroxy-dodecanoyl-ACP hydro-lyase, EC 4.2.1.59
   11-methyl-3-hydroxy-dodecanoyl-ACP → 11-methyl-trans-dodec-2-enoyl-ACP + H2O  (cytoplasm)

50. 11-methyl-trans-dodec-2-enoyl-ACPNAD+ oxidoreductase (A-specific), EC 1.3.1.9
   11-methyl-trans-dodec-2-enoyl-ACP + H+ + NADH → 11-methyl-dodecanoyl-ACP + NAD+  (cytoplasm)
   Genes: Proteus_vulgaris_FDAARGOS_366__.RAST.CDS.2691

51. 4-methyl-3-oxo-hexanoyl-ACPmalonyl-[acyl-carrier-protein] C-acyltransferase (decarboxylating), EC 2.3.1.41
   2-methylbutanoyl-ACP,2-methylbutyryl-ACP + H+ + Malonyl-[acyl-carrier protein] → 4-methyl-3-oxo-hexanoyl-ACP + acyl carrier protein + CO2  (cytoplasm)
   Genes: Proteus_vulgaris_FDAARGOS_366__.RAST.CDS.2942 and Proteus_vulgaris_FDAARGOS_366__.RAST.CDS.2946

52. 4-methyl-3-oxo-hexanoyl-ACPNADP+ oxidoreductase, EC 1.1.1.100
   4-methyl-3-oxo-hexanoyl-ACP + H+ + NADPH ⇌ 4-methyl-3-hydroxy-hexanoyl-ACP + NADP+  (cytoplasm)
   Genes: Proteus_vulgaris_FDAARGOS_366__.RAST.CDS.2944 or Proteus_vulgaris_FDAARGOS_366__.RAST.CDS.722

53. 4-methyl-3-hydroxy-hexanoyl-ACP hydro-lyase, EC 4.2.1.59
   4-methyl-3-hydroxy-hexanoyl-ACP → 4-methyl-trans-hex-2-enoyl-ACP + H2O  (cytoplasm)

54. 4-methyl-trans-hex-2-enoyl-ACPNAD+ oxidoreductase (A-specific), EC 1.3.1.9
   4-methyl-trans-hex-2-enoyl-ACP + H+ + NADH → 4-methyl-hexanoyl-ACP + NAD+  (cytoplasm)
   Genes: Proteus_vulgaris_FDAARGOS_366__.RAST.CDS.2691

55. 4-methyl-hexanoyl-ACPmalonyl-[acyl-carrier-protein] C-acyltransferase (decarboxylating), EC 2.3.1.41
   4-methyl-hexanoyl-ACP + H+ + Malonyl-[acyl-carrier protein] → 6-methyl-3-oxo-octanoyl-ACP + acyl carrier protein + CO2  (cytoplasm)
   Genes: Proteus_vulgaris_FDAARGOS_366__.RAST.CDS.2946 and Proteus_vulgaris_FDAARGOS_366__.RAST.CDS.2942

56. 6-methyl-3-oxo-octanoyl-ACPNADP+ oxidoreductase, EC 1.1.1.100
   6-methyl-3-oxo-octanoyl-ACP + H+ + NADPH ⇌ 6-methyl-3-hydroxy-octanoyl-ACP + NADP+  (cytoplasm)
   Genes: Proteus_vulgaris_FDAARGOS_366__.RAST.CDS.722 or Proteus_vulgaris_FDAARGOS_366__.RAST.CDS.2944

57. 6-methyl-3-hydroxy-octanoyl-ACP hydro-lyase, EC 4.2.1.59
   6-methyl-3-hydroxy-octanoyl-ACP → 6-methyl-trans-oct-2-enoyl-ACP + H2O  (cytoplasm)

58. 6-methyl-trans-oct-2-enoyl-ACPNAD+ oxidoreductase (A-specific), EC 1.3.1.9
   6-methyl-trans-oct-2-enoyl-ACP + H+ + NADH → 6-methyl-octanoyl-ACP + NAD+  (cytoplasm)
   Genes: Proteus_vulgaris_FDAARGOS_366__.RAST.CDS.2691

59. 6-methyl-octanoyl-ACPmalonyl-[acyl-carrier-protein] C-acyltransferase (decarboxylating), EC 2.3.1.41
   6-methyl-octanoyl-ACP + H+ + Malonyl-[acyl-carrier protein] → 8-methyl-3-oxo-decanoyl-ACP + acyl carrier protein + CO2  (cytoplasm)
   Genes: Proteus_vulgaris_FDAARGOS_366__.RAST.CDS.2946 and Proteus_vulgaris_FDAARGOS_366__.RAST.CDS.2942

60. 8-methyl-3-oxo-decanoyl-ACPNADP+ oxidoreductase, EC 1.1.1.100
   8-methyl-3-oxo-decanoyl-ACP + H+ + NADPH ⇌ 8-methyl-3-hydroxy-decanoyl-ACP + NADP+  (cytoplasm)
   Genes: Proteus_vulgaris_FDAARGOS_366__.RAST.CDS.2944 or Proteus_vulgaris_FDAARGOS_366__.RAST.CDS.722

61. 8-methyl-3-hydroxy-decanoyl-ACP hydro-lyase, EC 4.2.1.59
   8-methyl-3-hydroxy-decanoyl-ACP → 8-methyl-trans-dec-2-enoyl-ACP + H2O  (cytoplasm)

62. 8-methyl-trans-dec-2-enoyl-ACPNAD+ oxidoreductase (A-specific), EC 1.3.1.9
   8-methyl-trans-dec-2-enoyl-ACP + H+ + NADH → 8-methyl-decanoyl-ACP + NAD+  (cytoplasm)
   Genes: Proteus_vulgaris_FDAARGOS_366__.RAST.CDS.2691

63. 8-methyl-decanoyl-ACPmalonyl-[acyl-carrier-protein] C-acyltransferase (decarboxylating), EC 2.3.1.41
   8-methyl-decanoyl-ACP + H+ + Malonyl-[acyl-carrier protein] → 10-methyl-3-oxo-dodecanoyl-ACP + acyl carrier protein + CO2  (cytoplasm)
   Genes: Proteus_vulgaris_FDAARGOS_366__.RAST.CDS.2946 and Proteus_vulgaris_FDAARGOS_366__.RAST.CDS.2942

64. 10-methyl-3-oxo-dodecanoyl-ACPNADP+ oxidoreductase, EC 1.1.1.100
   10-methyl-3-oxo-dodecanoyl-ACP + H+ + NADPH ⇌ 10-methyl-3-hydroxy-dodecanoyl-ACP + NADP+  (cytoplasm)
   Genes: Proteus_vulgaris_FDAARGOS_366__.RAST.CDS.722 or Proteus_vulgaris_FDAARGOS_366__.RAST.CDS.2944

65. 10-methyl-3-hydroxy-dodecanoyl-ACP hydro-lyase, EC 4.2.1.59
   10-methyl-3-hydroxy-dodecanoyl-ACP → 10-methyl-trans-dodec-2-enoyl-ACP + H2O  (cytoplasm)

66. 10-methyl-trans-dodec-2-enoyl-ACPNAD+ oxidoreductase (A-specific), EC 1.3.1.9
   10-methyl-trans-dodec-2-enoyl-ACP + H+ + NADH → 10-methyl-dodecanoyl-ACP + NAD+  (cytoplasm)
   Genes: Proteus_vulgaris_FDAARGOS_366__.RAST.CDS.2691

67. 4-methyl-pentanoyl-ACPmalonyl-[acyl-carrier-protein] C-acyltransferase (decarboxylating), EC 2.3.1.41
   4-methyl-pentanoyl-ACP + H+ + Malonyl-[acyl-carrier protein] → 6-methyl-3-oxo-heptanoyl-ACP + acyl carrier protein + CO2  (cytoplasm)
   Genes: Proteus_vulgaris_FDAARGOS_366__.RAST.CDS.2942 and Proteus_vulgaris_FDAARGOS_366__.RAST.CDS.2946

68. 6-methyl-3-oxo-heptanoyl-ACPNADP+ oxidoreductase, EC 1.1.1.100
   6-methyl-3-oxo-heptanoyl-ACP + H+ + NADPH ⇌ 6-methyl-3-hydroxy-heptanoyl-ACP + NADP+  (cytoplasm)
   Genes: Proteus_vulgaris_FDAARGOS_366__.RAST.CDS.722 or Proteus_vulgaris_FDAARGOS_366__.RAST.CDS.2944

69. 3-oxoacyl-[acyl-carrier-protein] synthase (n-C6:0), EC 2.3.1.41
   Butyryl-ACP (n-C4:0ACP) + H+ + Malonyl-[acyl-carrier protein] → 3-Oxohexanoyl-[acyl-carrier protein] + acyl carrier protein + CO2  (cytoplasm)
   Genes: (Proteus_vulgaris_FDAARGOS_366__.RAST.CDS.2946 and Proteus_vulgaris_FDAARGOS_366__.RAST.CDS.2942) or Proteus_vulgaris_FDAARGOS_366__.RAST.CDS.1956

70. 3-oxoacyl-[acyl-carrier-protein] reductase (n-C6:0), EC 1.1.1.100
   3-Oxohexanoyl-[acyl-carrier protein] + H+ + NADPH ⇌ (R)-3-Hydroxyhexanoyl-[acyl-carrier protein] + NADP+  (cytoplasm)
   Genes: Proteus_vulgaris_FDAARGOS_366__.RAST.CDS.722 or Proteus_vulgaris_FDAARGOS_366__.RAST.CDS.2944

71. 6-methyl-heptanoyl-ACPmalonyl-[acyl-carrier-protein] C-acyltransferase (decarboxylating), EC 2.3.1.41
   6-methyl-heptanoyl-ACP + H+ + Malonyl-[acyl-carrier protein] → 8-methyl-3-oxo-nonanoyl-ACP + acyl carrier protein + CO2  (cytoplasm)
   Genes: Proteus_vulgaris_FDAARGOS_366__.RAST.CDS.2942 and Proteus_vulgaris_FDAARGOS_366__.RAST.CDS.2946

72. 8-methyl-3-oxo-nonanoyl-ACPNADP+ oxidoreductase, EC 1.1.1.100
   8-methyl-3-oxo-nonanoyl-ACP + H+ + NADPH ⇌ 8-methyl-3-hydroxy-nonanoyl-ACP + NADP+  (cytoplasm)
   Genes: Proteus_vulgaris_FDAARGOS_366__.RAST.CDS.722 or Proteus_vulgaris_FDAARGOS_366__.RAST.CDS.2944

73. 3-oxoacyl-[acyl-carrier-protein] synthase (n-C8:0), EC 2.3.1.41
   H+ + Hexanoyl-ACP (n-C6:0ACP) + Malonyl-[acyl-carrier protein] → 3-Oxooctanoyl-[acyl-carrier protein] + acyl carrier protein + CO2  (cytoplasm)
   Genes: (Proteus_vulgaris_FDAARGOS_366__.RAST.CDS.2946 and Proteus_vulgaris_FDAARGOS_366__.RAST.CDS.2942) or Proteus_vulgaris_FDAARGOS_366__.RAST.CDS.1956

74. 3-oxoacyl-[acyl-carrier-protein] reductase (n-C8:0), EC 1.1.1.100
   3-Oxooctanoyl-[acyl-carrier protein] + H+ + NADPH ⇌ (R)-3-Hydroxyoctanoyl-[acyl-carrier protein] + NADP+  (cytoplasm)
   Genes: Proteus_vulgaris_FDAARGOS_366__.RAST.CDS.722 or Proteus_vulgaris_FDAARGOS_366__.RAST.CDS.2944

75. 8-methyl-nonanoyl-ACPmalonyl-[acyl-carrier-protein] C-acyltransferase (decarboxylating), EC 2.3.1.41
   8-methyl-nonanoyl-ACP + H+ + Malonyl-[acyl-carrier protein] → 10-methyl-3-oxo-undecanoyl-ACP + acyl carrier protein + CO2  (cytoplasm)
   Genes: Proteus_vulgaris_FDAARGOS_366__.RAST.CDS.2942 and Proteus_vulgaris_FDAARGOS_366__.RAST.CDS.2946

76. 10-methyl-3-oxo-undecanoyl-ACPNADP+ oxidoreductase, EC 1.1.1.100
   10-methyl-3-oxo-undecanoyl-ACP + H+ + NADPH ⇌ 10-methyl-3-hydroxy-undecanoyl-ACP + NADP+  (cytoplasm)
   Genes: Proteus_vulgaris_FDAARGOS_366__.RAST.CDS.2944 or Proteus_vulgaris_FDAARGOS_366__.RAST.CDS.722

77. beta-ketoacyl-ACP synthase, EC 2.3.1.41
   Acetyl-ACP + H+ + Malonyl-[acyl-carrier protein] → acyl carrier protein + Acetoacetyl-ACP + CO2  (cytoplasm)
   Genes: (Proteus_vulgaris_FDAARGOS_366__.RAST.CDS.2946 and Proteus_vulgaris_FDAARGOS_366__.RAST.CDS.2942) or Proteus_vulgaris_FDAARGOS_366__.RAST.CDS.1956

78. 3-oxoacyl-[acyl-carrier-protein] reductase (n-C4:0), EC 1.1.1.100
   Acetoacetyl-ACP + H+ + NADPH ⇌ (3R)-3-Hydroxyacyl-[acyl-carrier protein] + NADP+  (cytoplasm)
   Genes: Proteus_vulgaris_FDAARGOS_366__.RAST.CDS.2944 or Proteus_vulgaris_FDAARGOS_366__.RAST.CDS.722

79. 10-methyl-trans-undec-2-enoyl-ACPNAD+ oxidoreductase (A-specific), EC 1.3.1.9
   10-methyl-trans-undec-2-enoyl-ACP + H+ + NADH → 10-methyl-undecanoyl-ACP + NAD+  (cytoplasm)
   Genes: Proteus_vulgaris_FDAARGOS_366__.RAST.CDS.2691

80. enoyl-[acyl-carrier-protein] reductase (NADH) (n-C12:0), EC 1.3.1.9
   H+ + NADH + trans-Dodec-2-enoyl-[acyl-carrier protein] → Dodecanoyl-ACP (n-C12:0ACP) + NAD+  (cytoplasm)
   Genes: Proteus_vulgaris_FDAARGOS_366__.RAST.CDS.2691

81. 12-methyl-trans-tridec-2-enoyl-ACPNAD+ oxidoreductase (A-specific), EC 1.3.1.9
   12-methyl-trans-tridec-2-enoyl-ACP + H+ + NADH → 12-methyl-tridecanoyl-ACP + NAD+  (cytoplasm)
   Genes: Proteus_vulgaris_FDAARGOS_366__.RAST.CDS.2691

82. enoyl-[acyl-carrier-protein] reductase (NADH) (n-C14:0), EC 1.3.1.9
   H+ + NADH + trans-Tetradec-2-enoyl-[acyl-carrier protein] → Myristoyl-ACP (n-C14:0ACP) + NAD+  (cytoplasm)
   Genes: Proteus_vulgaris_FDAARGOS_366__.RAST.CDS.2691

83. 14-methyl-trans-pentadec-2-enoyl-ACPNAD+ oxidoreductase (A-specific), EC 1.3.1.9
   14-methyl-trans-pentadec-2-enoyl-ACP + H+ + NADH → 14-methyl-pentadecanoyl-ACP + NAD+  (cytoplasm)
   Genes: Proteus_vulgaris_FDAARGOS_366__.RAST.CDS.2691

84. enoyl-[acyl-carrier-protein] reductase (NADH) (n-C16:0), EC 1.3.1.9
   H+ + NADH + trans-Hexadec-2-enoyl-[acyl-carrier protein] → NAD+ + Palmitoyl-ACP (n-C16:0ACP)  (cytoplasm)
   Genes: Proteus_vulgaris_FDAARGOS_366__.RAST.CDS.2691

85. enoyl-[acyl-carrier-protein] reductase (NADH) (n-C18:0), EC 1.3.1.9
   H+ + NADH + trans-octadec-2-enoyl-[acyl-carrier protein] → NAD+ + Octadecanoyl-ACP (n-C18:0ACP)  (cytoplasm)
   Genes: Proteus_vulgaris_FDAARGOS_366__.RAST.CDS.2691

86. enoyl-[acyl-carrier-protein] reductase (NADH) (n-C4:0), EC 1.3.1.9
   But-2-enoyl-[acyl-carrier protein] + H+ + NADH → Butyryl-ACP (n-C4:0ACP) + NAD+  (cytoplasm)
   Genes: Proteus_vulgaris_FDAARGOS_366__.RAST.CDS.2691

87. 4-methyl-trans-pent-2-enoyl-ACPNAD+ oxidoreductase (A-specific), EC 1.3.1.9
   4-methyl-trans-pent-2-enoyl-ACP + H+ + NADH → 4-methyl-pentanoyl-ACP + NAD+  (cytoplasm)
   Genes: Proteus_vulgaris_FDAARGOS_366__.RAST.CDS.2691

88. enoyl-[acyl-carrier-protein] reductase (NADH) (n-C6:0), EC 1.3.1.9
   H+ + NADH + trans-Hex-2-enoyl-[acyl-carrier protein] → Hexanoyl-ACP (n-C6:0ACP) + NAD+  (cytoplasm)
   Genes: Proteus_vulgaris_FDAARGOS_366__.RAST.CDS.2691

89. 6-methyl-trans-hept-2-enoyl-ACPNAD+ oxidoreductase (A-specific), EC 1.3.1.9
   6-methyl-trans-hept-2-enoyl-ACP + H+ + NADH → 6-methyl-heptanoyl-ACP + NAD+  (cytoplasm)
   Genes: Proteus_vulgaris_FDAARGOS_366__.RAST.CDS.2691

90. enoyl-[acyl-carrier-protein] reductase (NADH) (n-C8:0), EC 1.3.1.9
   H+ + NADH + trans-Oct-2-enoyl-[acyl-carrier protein] → NAD+ + Octanoyl-ACP (n-C8:0ACP)  (cytoplasm)
   Genes: Proteus_vulgaris_FDAARGOS_366__.RAST.CDS.2691

91. 8-methyl-trans-non-2-enoyl-ACPNAD+ oxidoreductase (A-specific), EC 1.3.1.9
   8-methyl-trans-non-2-enoyl-ACP + H+ + NADH → 8-methyl-nonanoyl-ACP + NAD+  (cytoplasm)
   Genes: Proteus_vulgaris_FDAARGOS_366__.RAST.CDS.2691

92. 3-hydroxyacyl-CoA dehydratase (3-hydroxyisobutyryl-CoA), EC 4.2.1.17
   2-Methylprop-2-enoyl-CoA + H2O → (S)-3-Hydroxyisobutyryl-CoA  (cytoplasm)
   Genes: Proteus_vulgaris_FDAARGOS_366__.RAST.CDS.1944 or Proteus_vulgaris_FDAARGOS_366__.RAST.CDS.427

93. 2-Methylprop-2-enoyl-CoA (2-Methylbut-2-enoyl-CoA), EC 4.2.1.17
   2-methylcrotonoyl-CoA(4-) + H2O ⇌ (2S,3S)-3-hydroxy-2-methylbutanoyl-CoA(4-)  (cytoplasm)
   Genes: Proteus_vulgaris_FDAARGOS_366__.RAST.CDS.1944 or Proteus_vulgaris_FDAARGOS_366__.RAST.CDS.427

94. 3-hydroxyacyl-CoA dehydrogenase (2-Methylacetoacetyl-CoA), EC 1.1.1.35
   (2S,3S)-3-hydroxy-2-methylbutanoyl-CoA(4-) + NAD+ ⇌ 2-methylacetoacetyl-CoA(4-) + H+ + NADH  (cytoplasm)
   Genes: (Proteus_vulgaris_FDAARGOS_366__.RAST.CDS.1944 or Proteus_vulgaris_FDAARGOS_366__.RAST.CDS.427) and unknown gene

95. Fatty-Acid- Coenzyme A Ligase (Tetradecanoate), EC 6.2.1.3
   ATP + CoA + tetradecanoate (n-C14:0) → AMP + Diphosphate + Tetradecanoyl-CoA (n-C14:0CoA)  (cytoplasm)
   Genes: Proteus_vulgaris_FDAARGOS_366__.RAST.CDS.2420 or Proteus_vulgaris_FDAARGOS_366__.RAST.CDS.1275 or Proteus_vulgaris_FDAARGOS_366__.RAST.CDS.1714

96. C160 Fatty Acid Activation, EC 6.2.1.3
   ATP + CoA + Hexadecanoate (n-C16:0) → AMP + Palmitoyl-CoA (n-C16:0CoA) + Diphosphate  (cytoplasm)
   Genes: Proteus_vulgaris_FDAARGOS_366__.RAST.CDS.1275 or Proteus_vulgaris_FDAARGOS_366__.RAST.CDS.2420 or Proteus_vulgaris_FDAARGOS_366__.RAST.CDS.1714

97. Fatty-Acid- Coenzyme A Ligase (Hexadecenoate)
   ATP + CoA + Hexadecenoate (n-C16:1) ⇌ AMP + Hexadecenoyl-CoA (n-C16:1CoA) + Diphosphate  (cytoplasm)
   Genes: Proteus_vulgaris_FDAARGOS_366__.RAST.CDS.1275 or Proteus_vulgaris_FDAARGOS_366__.RAST.CDS.2420 or Proteus_vulgaris_FDAARGOS_366__.RAST.CDS.1714

98. C180 Fatty Acid Activation, EC 6.2.1.3
   ATP + CoA + octadecanoate (n-C18:0) → AMP + Diphosphate + Stearoyl-CoA (n-C18:0CoA)  (cytoplasm)
   Genes: Proteus_vulgaris_FDAARGOS_366__.RAST.CDS.1714 or Proteus_vulgaris_FDAARGOS_366__.RAST.CDS.1275 or Proteus_vulgaris_FDAARGOS_366__.RAST.CDS.2420

99. C181 Fatty Acid Activation, EC 6.2.1.3
   ATP + CoA + octadecenoate (n-C18:1) → AMP + Octadecenoyl-CoA (n-C18:1CoA) + Diphosphate  (cytoplasm)
   Genes: Proteus_vulgaris_FDAARGOS_366__.RAST.CDS.1714 or Proteus_vulgaris_FDAARGOS_366__.RAST.CDS.1275 or Proteus_vulgaris_FDAARGOS_366__.RAST.CDS.2420

100. fatty-acid--CoA ligase (ANTEISO15), EC 6.2.1.3
   ATP + CoA + Fatty acid (Anteiso-C15:0) ⇌ fa4coa,Anteiso-C15:0 CoA Anteisopentadecanoyl-CoA + AMP + Diphosphate  (cytoplasm)
   Genes: Proteus_vulgaris_FDAARGOS_366__.RAST.CDS.1275 or Proteus_vulgaris_FDAARGOS_366__.RAST.CDS.2420 or Proteus_vulgaris_FDAARGOS_366__.RAST.CDS.1714

101. fatty-acid--CoA ligase (ANTEISO17), EC 6.2.1.3
   ATP + CoA + Fatty acid (Anteiso-C17:0) ⇌ fa12coa,Anteiso-C17:0 CoA Anteisoheptadecanoyl-CoA + AMP + Diphosphate  (cytoplasm)
   Genes: Proteus_vulgaris_FDAARGOS_366__.RAST.CDS.1275 or Proteus_vulgaris_FDAARGOS_366__.RAST.CDS.2420 or Proteus_vulgaris_FDAARGOS_366__.RAST.CDS.1714

102. fatty-acid--CoA ligase (ISO14), EC 6.2.1.3
   ATP + CoA + Fatty acid (Iso-C14:0) ⇌ AMP + fa1coa,Iso-C14:0 CoA Isotetradecanoyl-CoA + Diphosphate  (cytoplasm)
   Genes: Proteus_vulgaris_FDAARGOS_366__.RAST.CDS.2420 or Proteus_vulgaris_FDAARGOS_366__.RAST.CDS.1275 or Proteus_vulgaris_FDAARGOS_366__.RAST.CDS.1714

103. fatty-acid--CoA ligase (ISO15), EC 6.2.1.3
   ATP + CoA + Fatty acid (Iso-C15:0) ⇌ AMP + fa3coa,Iso-C15:0 CoA Isopentadecanoyl-CoA + Diphosphate  (cytoplasm)
   Genes: Proteus_vulgaris_FDAARGOS_366__.RAST.CDS.1275 or Proteus_vulgaris_FDAARGOS_366__.RAST.CDS.2420 or Proteus_vulgaris_FDAARGOS_366__.RAST.CDS.1714

104. fatty-acid--CoA ligase (ISO16), EC 6.2.1.3
   ATP + CoA + Fatty acid (iso-C16:0) ⇌ AMP + fa6coa,Iso-C16:0 CoA Isohexadecanoyl-CoA + Diphosphate  (cytoplasm)
   Genes: Proteus_vulgaris_FDAARGOS_366__.RAST.CDS.2420 or Proteus_vulgaris_FDAARGOS_366__.RAST.CDS.1275 or Proteus_vulgaris_FDAARGOS_366__.RAST.CDS.1714

105. fatty-acid--CoA ligase (ISO17), EC 6.2.1.3
   ATP + CoA + Fatty acid (Iso-C17:0) ⇌ AMP + fa11coa, Iso-C17:0 CoA Isoheptadecanoyl-CoA + Diphosphate  (cytoplasm)
   Genes: Proteus_vulgaris_FDAARGOS_366__.RAST.CDS.1714 or Proteus_vulgaris_FDAARGOS_366__.RAST.CDS.1275 or Proteus_vulgaris_FDAARGOS_366__.RAST.CDS.2420

106. 3-hydroxyacyl-CoA dehydrogenase (acetoacetyl-CoA), EC 1.1.1.35
   Acetoacetyl-CoA + H+ + NADH ⇌ (S)-3-hydroxybutanoyl-CoA(4-) + NAD+  (cytoplasm)
   Genes: (Proteus_vulgaris_FDAARGOS_366__.RAST.CDS.1944 or Proteus_vulgaris_FDAARGOS_366__.RAST.CDS.427) and unknown gene

107. 3-hydroxyacyl-CoA dehydratase (3-hydroxybutanoyl-CoA), EC 4.2.1.17
   (S)-3-hydroxybutanoyl-CoA(4-) ⇌ crotonoyl-CoA(4-) + H2O  (cytoplasm)
   Genes: Proteus_vulgaris_FDAARGOS_366__.RAST.CDS.1944 or Proteus_vulgaris_FDAARGOS_366__.RAST.CDS.427

108. 3-hydroxyacyl-CoA dehydrogenase (3-oxohexanoyl-CoA), EC 1.1.1.35
   3-Oxohexanoyl-CoA + H+ + NADH ⇌ (S)-3-Hydroxyhexanoyl-CoA + NAD+  (cytoplasm)
   Genes: unknown gene and (Proteus_vulgaris_FDAARGOS_366__.RAST.CDS.1944 or Proteus_vulgaris_FDAARGOS_366__.RAST.CDS.427)

109. 3-hydroxyacyl-CoA dehydrogenase (3-oxooctanoyl-CoA), EC 1.1.1.35
   3-Oxooctanoyl-CoA + H+ + NADH ⇌ (S)-3-Hydroxyoctanoyl-CoA + NAD+  (cytoplasm)
   Genes: (Proteus_vulgaris_FDAARGOS_366__.RAST.CDS.427 or Proteus_vulgaris_FDAARGOS_366__.RAST.CDS.1944) and unknown gene

110. 3-hydroxyacyl-CoA dehydratase (3-hydroxyoctanoyl-CoA), EC 4.2.1.17
   (S)-3-Hydroxyoctanoyl-CoA ⇌ H2O + trans-Oct-2-enoyl-CoA  (cytoplasm)
   Genes: Proteus_vulgaris_FDAARGOS_366__.RAST.CDS.427 or Proteus_vulgaris_FDAARGOS_366__.RAST.CDS.1944

111. 3-hydroxyacyl-CoA dehydrogenase (3-oxodecanoyl-CoA), EC 1.1.1.35
   3-Oxodecanoyl-CoA + H+ + NADH ⇌ (S)-3-Hydroxydecanoyl-CoA + NAD+  (cytoplasm)
   Genes: unknown gene and (Proteus_vulgaris_FDAARGOS_366__.RAST.CDS.427 or Proteus_vulgaris_FDAARGOS_366__.RAST.CDS.1944)

112. 3-hydroxyacyl-CoA dehydratase (3-hydroxydecanoyl-CoA), EC 4.2.1.17
   (S)-3-Hydroxydecanoyl-CoA ⇌ trans-Dec-2-enoyl-CoA + H2O  (cytoplasm)
   Genes: Proteus_vulgaris_FDAARGOS_366__.RAST.CDS.1944 or Proteus_vulgaris_FDAARGOS_366__.RAST.CDS.427

113. 3-hydroxyacyl-CoA dehydrogenase (3-oxododecanoyl-CoA), EC 1.1.1.35
   3-Oxododecanoyl-CoA + H+ + NADH ⇌ (S)-3-Hydroxydodecanoyl-CoA + NAD+  (cytoplasm)
   Genes: unknown gene and (Proteus_vulgaris_FDAARGOS_366__.RAST.CDS.427 or Proteus_vulgaris_FDAARGOS_366__.RAST.CDS.1944)

114. 3-hydroxyacyl-CoA dehydratase (3-hydroxydodecanoyl-CoA), EC 4.2.1.17
   (S)-3-Hydroxydodecanoyl-CoA ⇌ trans-Dodec-2-enoyl-CoA + H2O  (cytoplasm)
   Genes: Proteus_vulgaris_FDAARGOS_366__.RAST.CDS.1944 or Proteus_vulgaris_FDAARGOS_366__.RAST.CDS.427

115. 3-hydroxyacyl-CoA dehydrogenase (3-oxotetradecanoyl-CoA), EC 1.1.1.35
   3-Oxotetradecanoyl-CoA + H+ + NADH ⇌ (S)-3-Hydroxytetradecanoyl-CoA + NAD+  (cytoplasm)
   Genes: unknown gene and (Proteus_vulgaris_FDAARGOS_366__.RAST.CDS.427 or Proteus_vulgaris_FDAARGOS_366__.RAST.CDS.1944)

116. 3-hydroxyacyl-CoA dehydratase (3-hydroxytetradecanoyl-CoA), EC 4.2.1.17
   (S)-3-Hydroxytetradecanoyl-CoA ⇌ H2O + trans-Tetradec-2-enoyl-CoA  (cytoplasm)
   Genes: Proteus_vulgaris_FDAARGOS_366__.RAST.CDS.1944 or Proteus_vulgaris_FDAARGOS_366__.RAST.CDS.427

117. 3-hydroxyacyl-CoA dehydrogenase (3-oxohexadecanoyl-CoA), EC 1.1.1.35
   3-oxopalmitoyl-CoA(4-) + H+ + NADH ⇌ (S)-3-Hydroxyhexadecanoyl-CoA + NAD+  (cytoplasm)
   Genes: (Proteus_vulgaris_FDAARGOS_366__.RAST.CDS.1944 or Proteus_vulgaris_FDAARGOS_366__.RAST.CDS.427) and unknown gene

118. 3-hydroxyacyl-CoA dehydratase (3-hydroxyhexadecanoyl-CoA), EC 4.2.1.17
   (S)-3-Hydroxyhexadecanoyl-CoA ⇌ H2O + trans-Hexadec-2-enoyl-CoA  (cytoplasm)
   Genes: Proteus_vulgaris_FDAARGOS_366__.RAST.CDS.427 or Proteus_vulgaris_FDAARGOS_366__.RAST.CDS.1944

119. 3-hydroxyadipyl-CoA dehydrogenase (NADH), EC 1.1.1.35
   (3S)-3-Hydroxyadipyl-CoA + NAD+ → H+ + NADH + 3-Oxoadipyl-CoA  (cytoplasm)
   Genes: (Proteus_vulgaris_FDAARGOS_366__.RAST.CDS.1944 or Proteus_vulgaris_FDAARGOS_366__.RAST.CDS.427) and unknown gene